Organism: Candidatus Nitrosotenuis cloacae SAT1, genome GCF_000955905.1 (Nitrososphaerota); 7 of 8 orthologous groups of one pathway present.

- NtpA, Archaeal/vacuolar-type H+-ATPase catalytic subunit A/Vma1 (COG1155; EC 7.1.2.2): SU86_RS08675 (WP_048188785.1, 590 aa)
- NtpB, Archaeal/vacuolar-type H+-ATPase subunit B/Vma2 (COG1156; EC 7.1.2.2): SU86_RS08670 (WP_048188783.1, 461 aa)
- NtpI, Archaeal/vacuolar-type H+-ATPase subunit I/STV1 (COG1269; EC 7.1.2.2): SU86_RS08685 (WP_048188787.1, 699 aa)
- NtpE, Archaeal/vacuolar-type H+-ATPase subunit E/Vma4 (COG1390; EC 7.1.2.2): SU86_RS08680 (WP_048188786.1, 197 aa)
- NtpD, Archaeal/vacuolar-type H+-ATPase subunit D/Vma8 (COG1394; EC 7.1.2.2): SU86_RS08665 (WP_048188782.1, 210 aa)
- NtpF, Archaeal/vacuolar-type H+-ATPase subunit F/Vma7 (COG1436; EC 7.1.2.2): SU86_RS03825 (WP_048187617.1, 98 aa)
- NtpC, Archaeal/vacuolar-type H+-ATPase subunit C/Vma6 (COG1527; EC 7.1.2.2): SU86_RS03020 (WP_048187345.1, 344 aa), SU86_RS08705 (WP_048188795.1, 349 aa)
Not found in this genome: NtpH (COG2811)

Pathway or system: A/V-type ATP synthase.
